# Valine, leucine and isoleucine biosynthesis - Natrinema versiforme
KEGG pathway nvr00290
Organism: Natrinema versiforme (Prokaryotes > Archaea > Methanobacteriota > Natrinema)
The steps and any description are KEGG's general ones. This genome's genes are matched to them by orthology.
Class: Metabolism > Amino acid metabolism

[Valine/isoleucine biosynthesis, pyruvate => valine / 2-oxobutanoate => isoleucine (module M00019, complete in this genome)]
1. Pyruvate => (S)-2-Acetolactate. (S)-2-Acetolactate + CO2 <=> 2 Pyruvate (R00226, EC 2.2.1.6). Catalysed by acetolactate synthase I/II/III large subunit: ilvB (FEJ81_05100), FEJ81_14995, FEJ81_21980, FEJ81_22510; acetolactate synthase I/III small subunit: ilvN (FEJ81_05095).
2. (S)-2-Acetolactate <=> 3-Hydroxy-3-methyl-2-oxobutanoic acid (R05071, EC 1.1.1.86). Catalysed by ketol-acid reductoisomerase: ilvC (FEJ81_05090).
3. 3-Hydroxy-3-methyl-2-oxobutanoic acid <=> (R)-2,3-Dihydroxy-3-methylbutanoate. (R)-2,3-Dihydroxy-3-methylbutanoate + NADP+ <=> 3-Hydroxy-3-methyl-2-oxobutanoic acid + NADPH + H+ (R04440, EC 1.1.1.86). Catalysed by ketol-acid reductoisomerase: ilvC.
- Alternative to steps 2-3: (S)-2-Acetolactate => (R)-2,3-Dihydroxy-3-methylbutanoate. (R)-2,3-Dihydroxy-3-methylbutanoate + NADP+ <=> (S)-2-Acetolactate + NADPH + H+ (R04439, EC 1.1.1.86). Catalysed by ketol-acid reductoisomerase: ilvC.
4. (R)-2,3-Dihydroxy-3-methylbutanoate => 3-Methyl-2-oxobutanoic acid. (R)-2,3-Dihydroxy-3-methylbutanoate <=> 3-Methyl-2-oxobutanoic acid + H2O (R04441, EC 4.2.1.9). Catalysed by dihydroxy-acid dehydratase: ilvD (FEJ81_04100), ilvD (FEJ81_09140).
5. 3-Methyl-2-oxobutanoic acid => L-Valine. L-Valine + 2-Oxoglutarate <=> 3-Methyl-2-oxobutanoic acid + L-Glutamate (R01214, EC 2.6.1.42). Catalysed by branched-chain amino acid aminotransferase: FEJ81_05355, FEJ81_15625.
6. New starting compound: 2-Oxobutanoate => (S)-2-Aceto-2-hydroxybutanoate. Pyruvate + 2-Oxobutanoate <=> (S)-2-Aceto-2-hydroxybutanoate + CO2 (R08648, EC 2.2.1.6). Catalysed by acetolactate synthase I/II/III large subunit: ilvB, FEJ81_14995, FEJ81_21980, FEJ81_22510; acetolactate synthase I/III small subunit: ilvN.
7. (S)-2-Aceto-2-hydroxybutanoate <=> (R)-3-Hydroxy-3-methyl-2-oxopentanoate (R05069, EC 1.1.1.86). Catalysed by ketol-acid reductoisomerase: ilvC.
8. (R)-3-Hydroxy-3-methyl-2-oxopentanoate <=> (R)-2,3-Dihydroxy-3-methylpentanoate. (R)-2,3-Dihydroxy-3-methylpentanoate + NADP+ <=> (R)-3-Hydroxy-3-methyl-2-oxopentanoate + NADPH + H+ (R05068, EC 1.1.1.86). Catalysed by ketol-acid reductoisomerase: ilvC.
9. (R)-2,3-Dihydroxy-3-methylpentanoate => (S)-3-Methyl-2-oxopentanoic acid. (R)-2,3-Dihydroxy-3-methylpentanoate <=> (S)-3-Methyl-2-oxopentanoic acid + H2O (R05070, EC 4.2.1.9). Catalysed by dihydroxy-acid dehydratase: ilvD.
10. (S)-3-Methyl-2-oxopentanoic acid => L-Isoleucine. L-Isoleucine + 2-Oxoglutarate <=> (S)-3-Methyl-2-oxopentanoic acid + L-Glutamate (R02199, EC 2.6.1.42). Catalysed by branched-chain amino acid aminotransferase: FEJ81_05355, FEJ81_15625.

[Isoleucine biosynthesis, pyruvate => 2-oxobutanoate (module M00535, complete in this genome)]
1. Pyruvate => (R)-2-Methylmalate. Acetyl-CoA + Pyruvate + H2O <=> (R)-2-Methylmalate + CoA (R07399, EC 2.3.3.21). Catalysed by (R)-citramalate synthase: FEJ81_08910.
2. (R)-2-Methylmalate => 2-Methylmaleate. (R)-2-Methylmalate <=> 2-Methylmaleate + H2O (R03896, EC 4.2.1.35). Catalysed by 3-isopropylmalate/(R)-2-methylmalate dehydratase large subunit: leuC (FEJ81_05080), FEJ81_22630; 3-isopropylmalate/(R)-2-methylmalate dehydratase small subunit: leuD (FEJ81_05075), FEJ81_22635.
3. 2-Methylmaleate => D-erythro-3-Methylmalate. 2-Methylmaleate + H2O <=> D-erythro-3-Methylmalate (R03898, EC 4.2.1.35). Catalysed by 3-isopropylmalate/(R)-2-methylmalate dehydratase large subunit: leuC, FEJ81_22630; 3-isopropylmalate/(R)-2-methylmalate dehydratase small subunit: leuD, FEJ81_22635.
4. D-erythro-3-Methylmalate => 2-Oxobutanoate. 2-Oxobutanoate + CO2 + NADH + H+ <=> D-erythro-3-Methylmalate + NAD+ (R00994, EC 1.1.1.85). Catalysed by 3-isopropylmalate dehydrogenase: FEJ81_05065.

[Leucine biosynthesis, 2-oxoisovalerate => 2-oxoisocaproate (module M00432, complete in this genome)]
1. 3-Methyl-2-oxobutanoic acid + Acetyl-CoA => alpha-Isopropylmalate. alpha-Isopropylmalate + CoA <=> Acetyl-CoA + 3-Methyl-2-oxobutanoic acid + H2O (R01213, EC 2.3.3.13). Catalysed by 2-isopropylmalate synthase: FEJ81_05105.
2. alpha-Isopropylmalate <=> (2R,3S)-3-Isopropylmalate. alpha-Isopropylmalate <=> 2-Isopropylmaleate + H2O (R03968, EC 4.2.1.33). Catalysed by 3-isopropylmalate/(R)-2-methylmalate dehydratase large subunit: leuC, FEJ81_22630; 3-isopropylmalate/(R)-2-methylmalate dehydratase small subunit: leuD, FEJ81_22635. Then: (2R,3S)-3-Isopropylmalate <=> 2-Isopropylmaleate + H2O (R04001, EC 4.2.1.33). Catalysed by 3-isopropylmalate/(R)-2-methylmalate dehydratase large subunit: leuC, FEJ81_22630; 3-isopropylmalate/(R)-2-methylmalate dehydratase small subunit: leuD, FEJ81_22635.
3. (2R,3S)-3-Isopropylmalate => 4-Methyl-2-oxopentanoate. (2R,3S)-3-Isopropylmalate + NAD+ <=> (2S)-2-Isopropyl-3-oxosuccinate + NADH + H+ (R04426, EC 1.1.1.85). Catalysed by 3-isopropylmalate dehydrogenase: FEJ81_05065. Then: 4-Methyl-2-oxopentanoate + CO2 <=> (2S)-2-Isopropyl-3-oxosuccinate (R01652). Non-enzymatic.

[Further reactions]
- L-Threonine => 2-Oxobutanoate. L-Threonine <=> 2-Oxobutanoate + Ammonia (R00996, EC 4.3.1.19). Catalysed by threonine dehydratase: FEJ81_00110, FEJ81_03875, FEJ81_04000.
- L-Leucine <=> 4-Methyl-2-oxopentanoate. L-Leucine + 2-Oxoglutarate <=> 4-Methyl-2-oxopentanoate + L-Glutamate (R01090, EC 2.6.1.42). Catalysed by branched-chain amino acid aminotransferase: FEJ81_05355, FEJ81_15625.

[Modules complete in this genome]
- Valine/isoleucine biosynthesis, pyruvate => valine / 2-oxobutanoate => isoleucine (M00019)
- Isoleucine biosynthesis, pyruvate => 2-oxobutanoate (M00535)
- Isoleucine biosynthesis, threonine => 2-oxobutanoate => isoleucine (M00570)
- Leucine biosynthesis, 2-oxoisovalerate => 2-oxoisocaproate (M00432)
